Organism: Tarenaya hassleriana
Source: MapMan bin assignment (PLAZA 5.0)

Genes assigned to this bin (2):
- THA.LOC104812287
- THA.LOC104813974

MapMan bin: Carbohydrate metabolism > ribose metabolism > ribokinase
Identifier: 3.8.1
Parent bin: Carbohydrate metabolism > ribose metabolism
